MapMan bin: Chromatin organisation > DNA methylation > cytosine methylation reader activities > methylation reader (MBD10-11)
Species: Brassica napus
Database: MapMan bin assignment (PLAZA 5.0)
Identifier: 12.5.4.3
Parent bin: Chromatin organisation > DNA methylation > cytosine methylation reader activities

Genes assigned to this bin (9):
C05p50590, C05p13470, A09p61490, A05p33600, C01p48660, A01p38320, C08p17100, A08p31650, C08p45060
